# Nucleotide metabolism > pyrimidines > de novo biosynthesis > CTP synthetase

Organism: Fragaria vesca
Source: MapMan bin assignment (PLAZA 5.0)

Genes assigned to this bin (3):
- FvH4_3g13530
- FvH4_3g13560
- FvH4_5g39590

Identifier: 6.2.1.6
Parent bin: Nucleotide metabolism > pyrimidines > de novo biosynthesis
